Mitochondrial fatty acid beta-oxidation in Struthidea cinerea

Class: Lipid metabolism. Proteins placed by automatic annotation (unreviewed entries).

Member: medium-chain acyl-CoA dehydrogenase (EC 1.3.8.7). Genes: Acadm_1 (STRCIN_R07319, A0A7K8FRA5)
  hexanoyl-CoA + oxidized [electron-transfer flavoprotein] + H(+) = (2E)-hexenoyl-CoA + reduced [electron-transfer flavoprotein] [RHEA:43464]
  oxidized [electron-transfer flavoprotein] + hexadecanoyl-CoA + H(+) = (2E)-hexadecenoyl-CoA + reduced [electron-transfer flavoprotein] [RHEA:43448]
  tetradecanoyl-CoA + oxidized [electron-transfer flavoprotein] + H(+) = (2E)-tetradecenoyl-CoA + reduced [electron-transfer flavoprotein] [RHEA:47316]
  dodecanoyl-CoA + oxidized [electron-transfer flavoprotein] + H(+) = (2E)-dodecenoyl-CoA + reduced [electron-transfer flavoprotein] [RHEA:47296]
  a medium-chain 2,3-saturated fatty acyl-CoA + oxidized [electron-transfer flavoprotein] + H(+) = a medium-chain (2E)-enoyl-CoA + reduced [electron-transfer flavoprotein] [RHEA:14477]
  pentanoyl-CoA + oxidized [electron-transfer flavoprotein] + H(+) = (2E)-pentenoyl-CoA + reduced [electron-transfer flavoprotein] [RHEA:43456]
  decanoyl-CoA + oxidized [electron-transfer flavoprotein] + H(+) = (2E)-decenoyl-CoA + reduced [electron-transfer flavoprotein] [RHEA:48176]
  octanoyl-CoA + oxidized [electron-transfer flavoprotein] + H(+) = (2E)-octenoyl-CoA + reduced [electron-transfer flavoprotein] [RHEA:48180]
Member: long-chain-acyl-CoA dehydrogenase (EC 1.3.8.8). Genes: Acadl (STRCIN_R01405, A0A7K8FQ86)
  hexanoyl-CoA + oxidized [electron-transfer flavoprotein] + H(+) = (2E)-hexenoyl-CoA + reduced [electron-transfer flavoprotein] [RHEA:43464]
  tetradecanoyl-CoA + oxidized [electron-transfer flavoprotein] + H(+) = (2E)-tetradecenoyl-CoA + reduced [electron-transfer flavoprotein] [RHEA:47316]
  oxidized [electron-transfer flavoprotein] + hexadecanoyl-CoA + H(+) = (2E)-hexadecenoyl-CoA + reduced [electron-transfer flavoprotein] [RHEA:43448]
  dodecanoyl-CoA + oxidized [electron-transfer flavoprotein] + H(+) = (2E)-dodecenoyl-CoA + reduced [electron-transfer flavoprotein] [RHEA:47296]
  decanoyl-CoA + oxidized [electron-transfer flavoprotein] + H(+) = (2E)-decenoyl-CoA + reduced [electron-transfer flavoprotein] [RHEA:48176]
  octanoyl-CoA + oxidized [electron-transfer flavoprotein] + H(+) = (2E)-octenoyl-CoA + reduced [electron-transfer flavoprotein] [RHEA:48180]
  a long-chain 2,3-saturated fatty acyl-CoA + oxidized [electron-transfer flavoprotein] + H(+) = a long-chain (2E)-enoyl-CoA + reduced [electron-transfer flavoprotein] [RHEA:17721]
  octadecanoyl-CoA + oxidized [electron-transfer flavoprotein] + H(+) = (2E)-octadecenoyl-CoA + reduced [electron-transfer flavoprotein] [RHEA:47240]
  oxidized [electron-transfer flavoprotein] + (9Z)-octadecenoyl-CoA + H(+) = (2E,9Z)-octadecadienoyl-CoA + reduced [electron-transfer flavoprotein] [RHEA:47300]
  eicosanoyl-CoA + oxidized [electron-transfer flavoprotein] + H(+) = (2E)-eicosenoyl-CoA + reduced [electron-transfer flavoprotein] [RHEA:47236]
  docosanoyl-CoA + oxidized [electron-transfer flavoprotein] + H(+) = (2E)-docosenoyl-CoA + reduced [electron-transfer flavoprotein] [RHEA:47228]
  (5Z)-tetradecenoyl-CoA + oxidized [electron-transfer flavoprotein] + H(+) = (2E,5Z)-tetradecadienoyl-CoA + reduced [electron-transfer flavoprotein] [RHEA:47448]
  tetracosanoyl-CoA + oxidized [electron-transfer flavoprotein] + H(+) = (2E)-tetracosenoyl-CoA + reduced [electron-transfer flavoprotein] [RHEA:47232]
